Organism: Homo sapiens
Evidence: text mining, prediction, high-throughput screens or automatic expansion of pathway diagrams; not curated as such by hand

Text-mined or predicted regulation:
Transcription factors without a cited paper, each regulates transcription of [this gene product]: AR [IntAct, DoRothEA confidence D]; CEBPA, CTCF, EGR1, ESR1, ETS1, FOXA1, GATA3, HNF4A, PRDM14, STAT1, TFAP2C [PAZAR, DoRothEA confidence D]; E2F2 [RegNetwork, TRED, DoRothEA confidence D]; HINFP, IRF9, TEAD2, ZNF589, ZNF592, ZNF644, ZNF766, ZNF83 [ReMap, DoRothEA confidence D]; YY1 [ENCODE-proximal]; ZNF584 [ARACNe-GTEx, ReMap, DoRothEA confidence C]

Intercellular roles and location: intracellular

Target: TRMT12
Identifier: Q53H54
Protein name: tRNA wybutosine-synthesizing protein 2 homolog